Pathway: Methane metabolism - Paeniglutamicibacter sp. Y32M11
KEGG pathway paey00680
Organism: Paeniglutamicibacter sp. Y32M11 (Prokaryotes > Bacteria > Actinomycetota > Paeniglutamicibacter)
The steps and any description are KEGG's general ones. This genome's genes are matched to them by orthology.
Class: Metabolism > Energy metabolism

Methane is metabolized principally by methanotrophs and methanogens in the global carbon cycle. Methanotrophs consume methane as the only source of carbon, while methanogens produce methane as a metabolic byproduct. Methylotrophs, which are microorganisms that can obtain energy for growth by oxidizing one-carbon compounds, such as methanol and methane, are situated between methanotrophs and methanogens. Methanogens can obtain energy for growth by converting a limited number of substrates to methane under anaerobic conditions. Three types of methanogenic pathways are known: CO2 to methane, methanol to methane, and acetate to methane. Methanogens use 2-mercaptoethanesulfonate (CoM; coenzyme M) as the terminal methyl carrier in methanogenesis and have four enzymes for CoM biosynthesis. Coenzyme B-Coenzyme M heterodisulfide reductase (Hdr), requiring for the final reaction steps of methanogenic pathway, is divided into two types: cytoplasmic HdrABC in most methanogens and membrane-bound HdrED in Methanosarcina species. In methanotrophs and methyltrophs methane is oxidized to form formaldehyde, which is at the diverging point for further oxidation to CO2 for energy source and assimilation for biosynthesis. There are three pathways that convert formaldehyde to C2 or C3 compounds: serine pathway, ribulose monophosphate pathway, and xylulose monophosphate pathway. The first two pathways are found in prokaryotes and the third is found in yeast. As a special case of methylotrophs, various amines can be used as carbon sources in trimethylamine metabolism.

Serine biosynthesis, glycerate-3P => serine (module M00020, complete in this genome):
(1) 3-Phospho-D-glycerate => 3-Phosphonooxypyruvate. 3-Phospho-D-glycerate + NAD+ <=> 3-Phosphonooxypyruvate + NADH + H+ (R01513, EC 1.1.1.95). Catalysed by D-3-phosphoglycerate dehydrogenase / 2-oxoglutarate reductase: serA (KUF55_10620).
(2) 3-Phosphonooxypyruvate => O-Phospho-L-serine. O-Phospho-L-serine + 2-Oxoglutarate <=> 3-Phosphonooxypyruvate + L-Glutamate (R04173, EC 2.6.1.52). Catalysed by phosphoserine aminotransferase: serC (KUF55_02515).
(3) O-Phospho-L-serine => L-Serine. O-Phospho-L-serine + H2O <=> L-Serine + Orthophosphate (R00582, EC 3.1.3.3). Catalysed by phosphoserine phosphatase: serB (KUF55_09715).

Formaldehyde assimilation, ribulose monophosphate pathway (module M00345, partly present):
(1) D-Ribulose 5-phosphate + Formaldehyde => D-arabino-Hex-3-ulose 6-phosphate. Reaction R05338. No gene is listed for this step.
(2) D-arabino-Hex-3-ulose 6-phosphate => D-Fructose 6-phosphate. Reaction R05339. No gene is listed for this step.
(3) D-Fructose 6-phosphate => D-Fructose 1,6-bisphosphate. ATP + D-Fructose 6-phosphate <=> ADP + D-Fructose 1,6-bisphosphate (R00756, EC 2.7.1.11). Catalysed by ATP-dependent phosphofructokinase / diphosphate-dependent phosphofructokinase: KUF55_12470.
(4) D-Fructose 1,6-bisphosphate <=> D-Glyceraldehyde 3-phosphate. D-Fructose 1,6-bisphosphate <=> Glycerone phosphate + D-Glyceraldehyde 3-phosphate (R01068, EC 4.1.2.13). Catalysed by fructose-bisphosphate aldolase, class II: fbaA (KUF55_00980), KUF55_04515.

Further reactions:
Glycine => L-Serine. 5,10-Methylenetetrahydrofolate + Glycine + H2O <=> Tetrahydrofolate + L-Serine (R00945, EC 2.1.2.1). Catalysed by glycine hydroxymethyltransferase: KUF55_02925, KUF55_03515, KUF55_14005.
L-Serine => Hydroxypyruvate. L-Serine + Glyoxylate <=> Hydroxypyruvate + Glycine (R00588, EC 2.6.1.45). Catalysed by alanine-glyoxylate transaminase / serine-glyoxylate transaminase / serine-pyruvate transaminase: KUF55_16015.
2-Phospho-D-glycerate <=> Phosphoenolpyruvate. 2-Phospho-D-glycerate <=> Phosphoenolpyruvate + H2O (R00658, EC 4.2.1.11). Catalysed by enolase 1/2/3: eno (KUF55_03730).
Oxaloacetate => (S)-Malate. (S)-Malate + NAD+ <=> Oxaloacetate + NADH + H+ (R00342, EC 1.1.1.37). Catalysed by malate dehydrogenase: KUF55_13645.
Acetate <=> Acetyl phosphate. ATP + Acetate <=> ADP + Acetyl phosphate (R00315, EC 2.7.2.1). Catalysed by acetate kinase: KUF55_05070.
Acetate <=> Acetyl-CoA. ATP + Acetate + CoA <=> AMP + Diphosphate + Acetyl-CoA (R00235, EC 6.2.1.1). Catalysed by acetyl-CoA synthetase: KUF55_00820, acs (KUF55_01085), acs (KUF55_13380).
(2R)-3-Sulfolactate => 3-Sulfopyruvate. (2R)-3-Sulfolactate + NAD+ <=> 3-Sulfopyruvate + NADH + H+ (R07136, EC 1.1.1.37). Catalysed by malate dehydrogenase: KUF55_13645.
D-Fructose 1,6-bisphosphate => D-Fructose 6-phosphate. D-Fructose 1,6-bisphosphate + H2O <=> D-Fructose 6-phosphate + Orthophosphate (R00762, EC 3.1.3.11). Catalysed by fructose-1,6-bisphosphatase II: glpX (KUF55_03870).
L-Serine => 5,10-Methylenetetrahydromethanopterin. L-Serine + 5,6,7,8-Tetrahydromethanopterin <=> 5,10-Methylenetetrahydromethanopterin + Glycine + H2O (R09099, EC 2.1.2.1). Catalysed by glycine hydroxymethyltransferase: KUF55_02925, KUF55_03515, KUF55_14005.
2-Phospho-D-glycerate <=> 3-Phospho-D-glycerate (R01518, EC 5.4.2.11). Catalysed by 2,3-bisphosphoglycerate-dependent phosphoglycerate mutase: KUF55_02155.
Formaldehyde => Formate. Formaldehyde + NAD+ + H2O <=> Formate + NADH + H+ (R00604, EC 1.2.1.46). Catalysed by glutathione-independent formaldehyde dehydrogenase: fdhA (KUF55_01300).

Modules complete in this genome:
Serine biosynthesis, glycerate-3P => serine (M00020)
